XMP biosynthesis via de novo pathway in Ascoidea rubescens DSM 1968

Class: Purine metabolism. Proteins placed by automatic annotation (unreviewed entries).

Sub-pathway: XMP from IMP
Step 1 of 1: IMP dehydrogenase (EC 1.1.1.205). Genes: ASCRUDRAFT_73235 (A0A1D2VP68)
  IMP + NAD(+) + H2O = XMP + NADH + H(+) [RHEA:11708]
